Lipid IV(A) biosynthesis in Phaeodactylibacter xiamenensis

Class: Glycolipid biosynthesis. Proteins placed by automatic annotation (unreviewed entries).

Sub-pathway: lipid IV(A) from (3R)-3-hydroxytetradecanoyl-[acyl-carrier-protein] and UDP-N-acetyl-alpha-D-glucosamine
Step 2 of 6: UDP-3-O-acyl-N-acetylglucosamine deacetylase (EC 3.5.1.108); 3-hydroxyacyl-[acyl-carrier-protein] dehydratase (EC 4.2.1.59). Genes: lpxC (IX84_12470, A0A098SA21)
  a UDP-3-O-[(3R)-3-hydroxyacyl]-N-acetyl-alpha-D-glucosamine + H2O = a UDP-3-O-[(3R)-3-hydroxyacyl]-alpha-D-glucosamine + acetate [RHEA:67816]
  a (3R)-hydroxyacyl-[ACP] = a (2E)-enoyl-[ACP] + H2O [RHEA:13097]
Step 6 of 6: tetraacyldisaccharide 4'-kinase (EC 2.7.1.130). Genes: lpxK (IX84_13295, A0A098S6H5)
  a lipid A disaccharide + ATP = a lipid IVA + ADP + H(+) [RHEA:67840]
